Organism: Solanum lycopersicum
Source: MapMan bin assignment (MapMan store resource 539)

Genes assigned to this bin (1):
- LOC101258502 (ribosomal RNA small subunit methyltransferase, chloroplastic)

MapMan bin: Protein biosynthesis > ribosome biogenesis > rRNA biosynthesis > post-transcriptional rRNA modification > methylation > rRNA adenosine dimethylase (PFC)
Identifier: 17.1.1.2.1.3
Parent bin: Protein biosynthesis > ribosome biogenesis > rRNA biosynthesis > post-transcriptional rRNA modification > methylation
